Glycolysis / Gluconeogenesis in unclassified Anaeroplasmataceae (metagenomic species pangenome msp_2010)
Subsystem of Gut microbiome atlas model msp_2010, a genome-scale metabolic model of unclassified Anaeroplasmataceae (metagenomic species pangenome msp_2010). It holds 15 reactions.
The model file names no subsystems; reactions are grouped by the subsystem or pathway that their identifiers have in BiGG, VMH, KEGG or MetaCyc, so a group may be only a fragment of its pathway.

reaction | equation | compartment | EC | gene rule | PMID
rxn00459: 2-Phospho-D-glycerate hydro-lyase | 2-Phospho-D-glycerate <-> H2O + Phosphoenolpyruvate | cytosol | 4.2.1.11 | - | -
rxn00148: ATP:pyruvate O2-phosphotransferase | ADP + Phosphoenolpyruvate -> ATP + Pyruvate | cytosol | 2.7.1.40 | - | -
rxn00499: (S)-Lactate:NAD+ oxidoreductase | NADH + Pyruvate + H+ -> NAD + L-Lactate | cytosol | 1.1.1.27 | - | -
rxn13974: pyruvate:ferredoxin 2-oxidoreductase (CoA-acetylating) | CoA + Pyruvate + 2 Oxidizedferredoxin -> CO2 + Acetyl-CoA + 2 H+ + 2 Reducedferredoxin | cytosol | 1.2.7.1 | - | -
rxn00543: Ethanol:NAD+ oxidoreductase | NAD + Ethanol <-> NADH + H+ + Acetaldehyde | cytosol | 1.1.1.1, 1.1.1.71 | - | -
rxn00506: Acetaldehyde:NAD+ oxidoreductase | H2O + NAD + Acetaldehyde -> NADH + Acetate + 2 H+ | cytosol | 1.2.1.3, 1.2.1.5 | - | -
rxn00704: alpha-D-Glucose 1-phosphate 1,6-phosphomutase | Glucose-1-phosphate <-> D-glucose-6-phosphate | cytosol | 5.4.2.2, 5.4.2.5 | - | -
rxn01977: alpha-D-Glucose 6-phosphate ketol-isomerase | D-glucose-6-phosphate <-> beta-D-Glucose 6-phosphate | cytosol | 5.1.3.15, 5.3.1.9 | - | -
rxn02380: beta-D-Glucose 6-phosphate ketol-isomerase | beta-D-Glucose 6-phosphate <-> D-fructose-6-phosphate | cytosol | 5.3.1.9 | - | -
rxn00747: D-Glyceraldehyde-3-phosphate ketol-isomerase | Glyceraldehyde3-phosphate <-> Glycerone-phosphate | cytosol | 5.3.1.1 | - | -
rxn00781: D-Glyceraldehyde-3-phosphate:NAD+ oxidoreductase(phosphorylating) | NAD + Phosphate + Glyceraldehyde3-phosphate <-> NADH + 1,3-Bisphospho-D-glycerate | cytosol | 1.2.1.12, 1.2.1.13, 1.2.1.59 | - | -
rxn01100: ATP:3-phospho-D-glycerate 1-phosphotransferase | ADP + 1,3-Bisphospho-D-glycerate -> ATP + H+ + 3-Phosphoglycerate | cytosol | 2.7.2.3 | - | -
rxn01106: 2-Phospho-D-glycerate 2,3-phosphomutase | 2-Phospho-D-glycerate <-> 3-Phosphoglycerate | cytosol | 5.4.2.1, 5.4.2.4 | - | -
rxn01171: alpha-D-Glucose 1-epimerase | D-Glucose <-> beta-D-Glucose | cytosol | 5.1.3.3 | - | -
rxn01169: ATP:D-glucose 6-phosphotransferase | ATP + beta-D-Glucose -> ADP + beta-D-Glucose 6-phosphate | cytosol | 2.7.1.1, 2.7.1.2 | - | -